NAD(+) biosynthesis in Seonamhaeicola sediminis

Class: Cofactor biosynthesis. Proteins placed by automatic annotation (unreviewed entries).

Sub-pathway: iminoaspartate from L-aspartate (oxidase route)
Step 1 of 1: L-aspartate oxidase (EC 1.4.3.16). Genes: nadB (E1J38_002540, A0A562YI67)
  L-aspartate + O2 = iminosuccinate + H2O2 [RHEA:25876]

Sub-pathway: quinolinate from L-kynurenine
Step 1 of 3: kynurenine 3-monooxygenase (EC 1.14.13.9). Genes: kmo (E1J38_004665, A0A562YFS1)
  L-kynurenine + NADPH + O2 + H(+) = 3-hydroxy-L-kynurenine + NADP(+) + H2O [RHEA:20545]
Step 2 of 3: kynureninase (EC 3.7.1.3). Genes: kynU (E1J38_004660, A0A562YFM5)
  L-kynurenine + H2O = anthranilate + L-alanine + H(+) [RHEA:16813]
  3-hydroxy-L-kynurenine + H2O = 3-hydroxyanthranilate + L-alanine + H(+) [RHEA:25143]
Step 3 of 3: 3-hydroxyanthranilate 3,4-dioxygenase (EC 1.13.11.6). Genes: nbaC (E1J38_004675, A0A562YFN7)
  3-hydroxyanthranilate + O2 = (2Z,4Z)-2-amino-3-carboxymuconate 6-semialdehyde [RHEA:17953]

Sub-pathway: quinolinate from iminoaspartate
Step 1 of 1: quinolinate synthase (EC 2.5.1.72). Genes: nadA (E1J38_002545, A0A562YJ78)
  iminosuccinate + dihydroxyacetone phosphate = quinolinate + phosphate + 2 H2O + H(+) [RHEA:25888]

Sub-pathway: nicotinate D-ribonucleotide from quinolinate
Step 1 of 1: nicotinate-nucleotide diphosphorylase (carboxylating) (EC 2.4.2.19). Genes: nadC (E1J38_012235, A0A562YBS1)
  nicotinate beta-D-ribonucleotide + CO2 + diphosphate = quinolinate + 5-phospho-alpha-D-ribose 1-diphosphate + 2 H(+) [RHEA:12733]

Sub-pathway: deamido-NAD(+) from nicotinate D-ribonucleotide
Step 1 of 1: nicotinate-nucleotide adenylyltransferase (EC 2.7.7.18). Genes: nadD (E1J38_010490, A0A562YDN2)
  nicotinate beta-D-ribonucleotide + ATP + H(+) = deamido-NAD(+) + diphosphate [RHEA:22860]

Sub-pathway: NAD(+) from deamido-NAD(+) (ammonia route)
Step 1 of 1: NAD(+) synthase (EC 6.3.1.5). Genes: nadE (E1J38_006240, A0A562YGK0)
  deamido-NAD(+) + NH4(+) + ATP = AMP + diphosphate + NAD(+) + H(+) [RHEA:21188]
